Organism: Falsochrobactrum shanghaiense. Proteins placed by automatic annotation (unreviewed entries).

Sub-pathway: L-ornithine and urea from L-arginine
Step 1 of 1: arginase (EC 3.5.3.1). Genes: rocF (DKP76_14040, A0A316JDK2)
  L-arginine + H2O = urea + L-ornithine [RHEA:20569]

Pathway: urea cycle (nitrogen metabolism) in Falsochrobactrum shanghaiense.
